Tryptophan metabolism - Fusarium pseudograminearum
KEGG pathway fpu00380
Organism: Fusarium pseudograminearum (Eukaryotes > Fungi > Ascomycetes > Sordariomycetes)
Derived from the reference map by orthology, which does not show that the pathway is active here.
Class: Metabolism > Amino acid metabolism

## NAD biosynthesis, tryptophan => quinolinate => NAD (module M00912, complete in this genome)
(1) L-Tryptophan => L-Formylkynurenine. L-Tryptophan + Oxygen <=> L-Formylkynurenine (R00678, EC 1.13.11.52). Catalysed by indoleamine 2,3-dioxygenase: FPSE_00364, FPSE_04050, FPSE_07323.
(2) L-Formylkynurenine => L-Kynurenine. L-Formylkynurenine + H2O <=> Formate + L-Kynurenine (R01959, EC 3.5.1.9). Catalysed by kynurenine formamidase: FPSE_04099.
(3) L-Kynurenine => 3-Hydroxy-L-kynurenine. L-Kynurenine + Oxygen + NADPH + H+ <=> 3-Hydroxy-L-kynurenine + NADP+ + H2O (R01960, EC 1.14.13.9). Catalysed by kynurenine 3-monooxygenase: FPSE_08561.
(4) 3-Hydroxy-L-kynurenine => 3-Hydroxyanthranilate. 3-Hydroxy-L-kynurenine + H2O <=> 3-Hydroxyanthranilate + L-Alanine (R02668, EC 3.7.1.3). Catalysed by kynureninase: FPSE_00151, FPSE_04049.
(5) 3-Hydroxyanthranilate => 2-Amino-3-carboxymuconate semialdehyde. 3-Hydroxyanthranilate + Oxygen <=> 2-Amino-3-carboxymuconate semialdehyde (R02665, EC 1.13.11.6). Catalysed by 3-hydroxyanthranilate 3,4-dioxygenase: FPSE_02726.
(6) 2-Amino-3-carboxymuconate semialdehyde => Quinolinate. Quinolinate + H2O <=> 2-Amino-3-carboxymuconate semialdehyde (R04293). Non-enzymatic.
(7) Quinolinate => Nicotinate D-ribonucleotide. Nicotinate D-ribonucleotide + Diphosphate + CO2 <=> Quinolinate + 5-Phospho-alpha-D-ribose 1-diphosphate (R03348, EC 2.4.2.19). Catalysed by nicotinate-nucleotide pyrophosphorylase (carboxylating): FPSE_03317.
(8) Nicotinate D-ribonucleotide => Deamino-NAD+. ATP + Nicotinate D-ribonucleotide <=> Diphosphate + Deamino-NAD+ (R03005, EC 2.7.7.1, 2.7.7.18). Catalysed by nicotinamide mononucleotide adenylyltransferase: FPSE_10494.
(9) Deamino-NAD+ => NAD+. ATP + Deamino-NAD+ + L-Glutamine + H2O <=> AMP + Diphosphate + NAD+ + L-Glutamate (R00257, EC 6.3.5.1). Catalysed by NAD+ synthase (glutamine-hydrolysing): FPSE_07551.

## Further reactions
5-Hydroxy-L-tryptophan => Serotonin. 5-Hydroxy-L-tryptophan <=> Serotonin + CO2 (R02701, EC 4.1.1.28). Catalysed by aromatic-L-amino-acid/L-tryptophan decarboxylase: FPSE_07198, FPSE_07361.
L-Tryptophan => Tryptamine. L-Tryptophan <=> Tryptamine + CO2 (R00685, EC 4.1.1.105, 4.1.1.28). Catalysed by aromatic-L-amino-acid/L-tryptophan decarboxylase: FPSE_07198, FPSE_07361.
3-Hydroxyanthranilate => Cinnavalininate. 2 3-Hydroxyanthranilate + 4 Oxygen <=> Cinnavalininate + 2 Superoxide + 2 Hydrogen peroxide + 2 H+ (R02670, EC 1.11.1.21, 1.11.1.6). Catalysed by catalase: FPSE_00230, FPSE_01657, FPSE_01702, FPSE_06296, FPSE_06667, FPSE_09079; catalase-peroxidase: FPSE_02265, FPSE_06630.
Indole-3-acetaldehyde => Indole-3-acetate. Indole-3-acetaldehyde + NAD+ + H2O <=> Indole-3-acetate + NADH + H+ (R02678, EC 1.2.1.3). Catalysed by aldehyde dehydrogenase (NAD+): FPSE_00296, FPSE_00585, FPSE_01472, FPSE_02447, FPSE_03260, FPSE_03831, FPSE_06859, FPSE_06879, FPSE_07394, FPSE_07990, FPSE_10398.
L-Tryptophan => Indolepyruvate. L-Tryptophan + H2O + Oxygen <=> Indolepyruvate + Ammonia + Hydrogen peroxide (R00677, EC 1.4.3.2). Catalysed by L-amino-acid oxidase: FPSE_00676.
(Indol-3-yl)acetamide => Indole-3-acetate. (Indol-3-yl)acetamide + H2O <=> Indole-3-acetate + Ammonia (R03096, EC 3.5.1.4). Catalysed by amidase: FPSE_04677, FPSE_05256, FPSE_05311, FPSE_05720, FPSE_07533, FPSE_08067, FPSE_08106, FPSE_08135, FPSE_10228, FPSE_10615, FPSE_11141, FPSE_12357.
3-Indoleacetonitrile => Indole-3-acetate. 3-Indoleacetonitrile + 2 H2O <=> Indole-3-acetate + Ammonia (R03093, EC 3.5.5.1). Catalysed by nitrilase: FPSE_07830, FPSE_10135, FPSE_11461.
L-Formylkynurenine => Formylanthranilate. L-Formylkynurenine + H2O <=> Formylanthranilate + L-Alanine (R03936, EC 3.7.1.3). Catalysed by kynureninase: FPSE_00151, FPSE_04049.
Formylanthranilate => Anthranilate. Formylanthranilate + H2O <=> Formate + Anthranilate (R00988, EC 3.5.1.9). Catalysed by kynurenine formamidase: FPSE_04099.
L-Kynurenine => Anthranilate. L-Kynurenine + H2O <=> Anthranilate + L-Alanine (R00987, EC 3.7.1.3). Catalysed by kynureninase: FPSE_00151, FPSE_04049.
L-Kynurenine => 4-(2-Aminophenyl)-2,4-dioxobutanoate. L-Kynurenine + 2-Oxoglutarate <=> 4-(2-Aminophenyl)-2,4-dioxobutanoate + L-Glutamate (R01956, EC 2.6.1.7). Catalysed by kynurenine aminotransferase: FPSE_00774.
3-Hydroxy-L-kynurenine => 4-(2-Amino-3-hydroxyphenyl)-2,4-dioxobutanoate. 3-Hydroxy-L-kynurenine + 2-Oxoglutarate <=> 4-(2-Amino-3-hydroxyphenyl)-2,4-dioxobutanoate + L-Glutamate (R04171, EC 2.6.1.7). Catalysed by kynurenine aminotransferase: FPSE_00774.
3-Hydroxykynurenamine => 4,8-Dihydroxyquinoline. 3-Hydroxykynurenamine + Oxygen <=> 4,8-Dihydroxyquinoline + Ammonia + Hydrogen peroxide (R04907, EC 1.4.3.4). Catalysed by monoamine oxidase: FPSE_07220.
2-Oxoadipate => Glutaryl-CoA. 2-Oxoadipate + CoA + NAD+ <=> Glutaryl-CoA + CO2 + NADH + H+ (R01933, EC 1.2.1.-). Catalysed by dihydrolipoyl dehydrogenase: FPSE_11031; 2-oxoglutarate dehydrogenase E2 component (dihydrolipoamide succinyltransferase): FPSE_06061, FPSE_10606.
Glutaryl-CoA => Crotonoyl-CoA. Glutaryl-CoA + Electron-transferring flavoprotein <=> Crotonoyl-CoA + Reduced electron-transferring flavoprotein + CO2 (R02488, EC 1.3.8.6). Catalysed by glutaryl-CoA dehydrogenase: FPSE_08851.
Crotonoyl-CoA => (S)-3-Hydroxybutanoyl-CoA. (S)-3-Hydroxybutanoyl-CoA <=> Crotonoyl-CoA + H2O (R03026, EC 4.2.1.17). Catalysed by enoyl-CoA hydratase: FPSE_01090, FPSE_07625, FPSE_08414.
(S)-3-Hydroxybutanoyl-CoA => Acetoacetyl-CoA. (S)-3-Hydroxybutanoyl-CoA + NAD+ <=> Acetoacetyl-CoA + NADH + H+ (R01975, EC 1.1.1.35). Catalysed by 3-hydroxyacyl-CoA dehydrogenase: FPSE_08132.
Acetoacetyl-CoA => Acetyl-CoA. 2 Acetyl-CoA <=> CoA + Acetoacetyl-CoA (R00238, EC 2.3.1.9). Catalysed by acetyl-CoA C-acetyltransferase: FPSE_09719, FPSE_11308.
5-Hydroxy-L-tryptophan => 5-Hydroxy-N-formylkynurenine. 5-Hydroxy-L-tryptophan + Oxygen <=> 5-Hydroxy-N-formylkynurenine (R02702, EC 1.13.11.52). Catalysed by indoleamine 2,3-dioxygenase: FPSE_00364, FPSE_04050, FPSE_07323.
5-Hydroxy-N-formylkynurenine => 5-Hydroxykynurenine. 5-Hydroxy-N-formylkynurenine + H2O <=> 5-Hydroxykynurenine + Formate (R04911, EC 3.5.1.9). Catalysed by kynurenine formamidase: FPSE_04099.
5-Hydroxykynurenine => 5-Hydroxykynurenamine. 5-Hydroxykynurenamine + CO2 <=> 5-Hydroxykynurenine (R04909, EC 4.1.1.28). Catalysed by aromatic-L-amino-acid/L-tryptophan decarboxylase: FPSE_07198, FPSE_07361.
5-Hydroxykynurenamine => 4,6-Dihydroxyquinoline. 5-Hydroxykynurenamine + H2O + Oxygen <=> 4,6-Dihydroxyquinoline + Ammonia + Hydrogen peroxide + H2O (R04908, EC 1.4.3.4). Catalysed by monoamine oxidase: FPSE_07220.
Serotonin => 5-Hydroxyindoleacetaldehyde. Serotonin + H2O + Oxygen <=> 5-Hydroxyindoleacetaldehyde + Ammonia + Hydrogen peroxide (R02908, EC 1.4.3.4). Catalysed by monoamine oxidase: FPSE_07220.
5-Hydroxyindoleacetaldehyde => 5-Hydroxyindoleacetate. 5-Hydroxyindoleacetaldehyde + NAD+ + H2O <=> 5-Hydroxyindoleacetate + H+ + NADH (R04903, EC 1.2.1.3). Catalysed by aldehyde dehydrogenase (NAD+): FPSE_00296, FPSE_00585, FPSE_01472, FPSE_02447, FPSE_03260, FPSE_03831, FPSE_06859, FPSE_06879, FPSE_07394, FPSE_07990, FPSE_10398.
Serotonin => Formyl-5-hydroxykynurenamine. Serotonin + Oxygen <=> Formyl-5-hydroxykynurenamine (R02909, EC 1.13.11.52). Catalysed by indoleamine 2,3-dioxygenase: FPSE_00364, FPSE_04050, FPSE_07323.
Melatonin => Formyl-N-acetyl-5-methoxykynurenamine. Melatonin + Oxygen <=> Formyl-N-acetyl-5-methoxykynurenamine (R03628, EC 1.13.11.52). Catalysed by indoleamine 2,3-dioxygenase: FPSE_00364, FPSE_04050, FPSE_07323.
Melatonin => 6-Hydroxymelatonin. Melatonin + [Reduced NADPH---hemoprotein reductase] + Oxygen <=> 6-Hydroxymelatonin + [Oxidized NADPH---hemoprotein reductase] + H2O (R03629, EC 1.14.14.1). Catalysed by cytochrome P450 / NADPH-cytochrome P450 reductase: FPSE_08050, FPSE_09206.
Tryptamine => Indole-3-acetaldehyde. Tryptamine + H2O + Oxygen <=> Indole-3-acetaldehyde + Ammonia + Hydrogen peroxide (R02173, EC 1.4.3.4). Catalysed by monoamine oxidase: FPSE_07220.

## Other genes on the map
FPSE_11596: hypothetical protein [K00838; EC 2.6.1.57, 2.6.1.39, 2.6.1.27, 2.6.1.5]

## Modules complete in this genome
NAD biosynthesis, tryptophan => quinolinate => NAD (M00912)
